# Escherichia coli APEC O2-211

Carbohydrate-active enzymes of this genome, by CAZy family (locus or protein name [GenBank protein]).
Taxonomy ID: 1954351
Lineage: cellular organisms; Bacteria; Pseudomonadati; Pseudomonadota; Gammaproteobacteria; Enterobacterales; Enterobacteriaceae; Escherichia; Escherichia coli
Glycoside Hydrolases (GH) in 54 proteins; GlycosylTransferases (GT) in 40 proteins; Polysaccharide Lyases (PL) in 6 proteins; Carbohydrate Esterases (CE) in 4 proteins; Carbohydrate-Binding Modules (CBM) in 9 proteins

GH1 (3): APECO2_17090 [AKK40290.1]; APECO2_21515 [AKK41091.1]; APECO2_16055 [AKK40092.1]
GH2 (3): APECO2_03400 (LacZ) [AKK37745.1]; APECO2_10370 [AKK39034.1]; APECO2_18955 (EbgA) [AKK40622.1]
GH3 (2): APECO2_13070 [AKK39533.1]; APECO2_07470 [AKK38498.1]
GH4 (2): APECO2_10960 [AKK39148.1]; APECO2_24655 [AKK41678.1]
GH8 (1): APECO2_22530 [AKK41284.1]
GH13 (4): APECO2_11900 [AKK39326.1]; APECO2_00780 [AKK37270.1]; APECO2_22305 (MalS) [AKK41243.1]; APECO2_26355 [AXF91980.1]
GH23 (5): APECO2_08070 (EmtA) [AKK38608.1]; APECO2_01400 [AKK37384.1]; APECO2_17415 (MltC) [AKK40353.1]; APECO2_15455 [AKK39985.1]; APECO2_08070 [AKK38608.2]
GH23+CBM50+CBM50 (1): APECO2_02470 (MltD) [AKK37586.1]
GH24 (3): APECO2_10045 [AKK38973.1]; APECO2_09050 [AKK38788.1]; APECO2_05585 [AKK38138.1]
GH25 (1): APECO2_12910 [AKK39504.1]
GH31 (1): APECO2_21835 [AKK41153.1]
GH32 (3): APECO2_17500 [AKK40367.1]; APECO2_18860 [AKK40603.1]; APECO2_14540 [AKK39810.1]
GH36 (1): APECO2_18870 [AKK40605.1]
GH37 (2): APECO2_08115 (TreA) [AKK38617.1]; APECO2_22590 (TreF) [AKK41296.1]
GH63 (1): APECO2_18975 [AKK40626.1]
GH65 (1): APECO2_08750 [AKK38733.1]
GH73 (2): APECO2_07325 (FlgJ) [AKK38470.1]; APECO2_22310 [AKK41244.1]
GH77 (1): APECO2_23185 (MalQ) [AKK41407.1]
GH102 (3): APECO2_16595 (MltA) [AKK40199.1]; APECO2_16590 (fragment) [AKK40198.1]; APECO2_16595 [AKK40199.2]
GH103 (1): APECO2_15980 [AKK40077.1]
GH104 (3): APECO2_07730 [AKK38549.1]; APECO2_20310 [AKK40878.1]; APECO2_14325 [AKK39770.1]
GH105 (1): APECO2_17605 [AKK40382.1]
GH127 (1): APECO2_22225 [AKK41229.1]
GH154 (1): APECO2_17600 [AKK40381.1]
GH186 (1): APECO2_09360 [AKK38844.1]
GHnc (2): APECO2_28575 [AXF92342.1]; APECO2_07420 [AKK38488.1]
GT1 (1): APECO2_27875 [AXF92240.1]
GT2 (8): APECO2_12560 [AKK39439.1]; APECO2_03480 [AKK37761.1]; APECO2_07165 [AKK38438.1]; APECO2_13720 [AKK39660.1]; APECO2_12710 [AKK39468.1]; APECO2_12690 [AKK39464.1]; APECO2_22065 [AKK41197.1]; APECO2_22520 (BcsA) [AKK41282.1]
GT4 (5): APECO2_12555 [AKK39438.1]; APECO2_12665 [AKK39459.1]; APECO2_12575 [AKK39442.1]; APECO2_12630 [AKK39453.1]; APECO2_22000 [AKK41184.1]
GT5 (1): APECO2_23075 (GlgA) [AKK41387.1]
GT8 (3): APECO2_22025 [AKK41189.1]; APECO2_22010 [AKK41186.1]; APECO2_22015 [AKK41187.1]
GT9 (3): APECO2_22045 [AKK41193.1]; APECO2_21995 [AKK41183.1]; APECO2_22040 [AKK41192.1]
GT19 (1): APECO2_02315 (LpxB) [AKK37563.1]
GT20 (1): APECO2_11755 [AKK39300.1]
GT25 (1): APECO2_22030 [AKK41190.1]
GT26 (1): APECO2_21120 [AKK41024.1]
GT28 (1): APECO2_01855 (MurG) [AKK37473.1]
GT30 (1): APECO2_21990 [AKK41182.1]
GT35 (2): APECO2_23080 [AKK41388.1]; APECO2_23180 [AKK41406.1]
GT51 (4): APECO2_02155 (MrcB) [AKK37532.1]; APECO2_15255 [AKK39945.1]; APECO2_19570 (MtgA) [AKK40740.1]; APECO2_23300 (MrcA) [AKK41430.1]
GT56 (1): APECO2_21130 [AKK41026.1]
GT83 (1): APECO2_13735 (ArnT) [AKK39663.1]
GT119 (2): APECO2_04685 [AKK37988.1]; APECO2_01850 [AKK37472.1]
GT120 (1): APECO2_21125 [AKK41025.1]
GT121 (1): APECO2_22035 [AKK41191.1]
GTnc (1): APECO2_12700 [AKK39466.1]
PL8 (1): APECO2_17590 [AKK41761.1]
PL9 (2): APECO2_02770 [AKK37631.1]; APECO2_02770 [AKK37631.2]
PL22 (3): APECO2_17650 [AKK40389.1]; APECO2_17650 [AKK40389.2]; APECO2_02745 [AXF91888.1]
CE8 (1): APECO2_05395 [AKK38103.1]
CE9 (2): APECO2_04860 (NagA) [AKK38014.1]; APECO2_19220 [AKK40673.1]
CE11 (1): APECO2_01885 (LpxC) [AKK37479.1]
CBM5+CBM5+CBM5+CBM5+CBM5+GH18 (1): APECO2_23560 [AKK41482.1]
CBM34+GH13 (1): APECO2_03660 [AKK37796.1]
CBM48+GH13 (2): APECO2_23065 [AKK41385.1]; APECO2_23060 [AKK41384.1]
CBM50 (4): APECO2_11560 [AKK39263.1]; APECO2_16225 (NlpD) [AKK40126.1]; APECO2_16905 [AKK40253.1]; APECO2_15805 [AKK40047.1]